EMBL GEMs Mycobacterium elephantis Lipa: Threonine and Lysine Metabolism
Organism: Mycobacterium elephantis Lipa
14 reactions and 18 genes.
The model file names no subsystems; reactions are grouped by the subsystem or pathway that their identifiers have in BiGG, VMH, KEGG or MetaCyc, so a group may be only a fragment of its pathway.

1. Aspartate kinase (ASPK), EC 2.7.2.4
   L-Aspartate + ATP <-> 4-Phospho-L-aspartate + ADP  (cytosol)
   Genes: ABQF28_RS18330

2. Aspartate-semialdehyde dehydrogenase (ASAD), EC 1.2.1.11
   L-Aspartate 4-semialdehyde + NADP+ + Phosphate <-> 4-Phospho-L-aspartate + H+ + NADPH  (cytosol)
   Genes: WP_046750679.1

3. L-allo-threonine dehydrogenase (ATHRDHr), EC 1.1.1.381
   L-Allo-threonine + NADP+ <-> L-2-Amino-3-oxobutanoate + H+ + NADPH  (cytosol)
   Genes: ABQF28_RS17695

4. Homoserine dehydrogenase (NADPH) (HSDy), EC 1.1.1.3
   L-Homoserine + NADP+ <-> L-Aspartate 4-semialdehyde + H+ + NADPH  (cytosol)
   Genes: WP_046752807.1

5. Dihydrodipicolinate synthase (DHDPS)
   L-Aspartate 4-semialdehyde + Pyruvate -> 2,3-Dihydrodipicolinate + H+ + 2 H2O  (cytosol)
   Genes: WP_046753656.1 or WP_046754027.1

6. Dihydrodipicolinate reductase (NADPH) (DHDPRy), EC 1.3.1.26
   2,3-Dihydrodipicolinate + H+ + NADPH -> NADP+ + 2,3,4,5-Tetrahydrodipicolinate  (cytosol)
   Genes: ABQF28_RS13535 or WP_046753667.1

7. Tetrahydrodipicolinate succinylase (THDPS), EC 2.3.1.117
   H2O + Succinyl-CoA + 2,3,4,5-Tetrahydrodipicolinate -> CoA + N-Succinyl-2-L-amino-6-oxoheptanedioate  (cytosol)
   Genes: WP_046752538.1

8. Succinyldiaminopimelate transaminase (SDPTA), EC 2.6.1.17
   2-Oxoglutarate + N-Succinyl-LL-2,6-diaminoheptanedioate <-> L-Glutamate + N-Succinyl-2-L-amino-6-oxoheptanedioate  (cytosol)
   Genes: WP_046754134.1 or WP_083043305.1

9. Homoserine kinase (HSK), EC 2.7.1.39
   ATP + L-Homoserine -> ADP + H+ + O-Phospho-L-homoserine  (cytosol)
   Genes: WP_046752805.1

10. Threonine synthase (THRS), EC 4.2.3.1
   H2O + O-Phospho-L-homoserine -> Phosphate + L-Threonine  (cytosol)
   Genes: thrC

11. Succinyl-diaminopimelate desuccinylase (SDPDS), EC 3.5.1.18
   H2O + N-Succinyl-LL-2,6-diaminoheptanedioate -> LL-2,6-Diaminoheptanedioate + Succinate  (cytosol)
   Genes: WP_046752539.1 or ABQF28_RS08755

12. Diaminopimelate epimerase (DAPE), EC 5.1.1.7
   LL-2,6-Diaminoheptanedioate <-> Meso-2,6-Diaminoheptanedioate  (cytosol)
   Genes: WP_046754359.1

13. Diaminopimelate decarboxylase (DAPDC), EC 4.1.1.20
   Meso-2,6-Diaminoheptanedioate + H+ -> CO2 + L-Lysine  (cytosol)
   Genes: WP_046752808.1

14. Lysine decarboxylase (LYSDC), EC 4.1.1.18
   H+ + L-Lysine -> 1,5-Diaminopentane + CO2  (cytosol)
   Genes: WP_046753487.1